Pathway: Purine metabolism - Paracidovorax avenae
KEGG pathway aaa00230
Organism: Paracidovorax avenae (Prokaryotes > Bacteria > Betaproteobacteria > Paracidovorax)
Projected from a reference pathway through KEGG orthologs, so not all of it need apply to this organism.
Class: Metabolism > Nucleotide metabolism

De novo purine biosynthesis, PRPP + glutamine => IMP (module M00048, complete in this genome):
1. 5-Phospho-alpha-D-ribose 1-diphosphate + L-Glutamine => 5-Phosphoribosylamine. 5-Phosphoribosylamine + Diphosphate + L-Glutamate <=> L-Glutamine + 5-Phospho-alpha-D-ribose 1-diphosphate + H2O (R01072, EC 2.4.2.14). Catalysed by amidophosphoribosyltransferase: Acav_1802.
2. 5-Phosphoribosylamine => 5'-Phosphoribosylglycinamide. ATP + 5-Phosphoribosylamine + Glycine <=> ADP + Orthophosphate + 5'-Phosphoribosylglycinamide (R04144, EC 6.3.4.13). Catalysed by phosphoribosylamine---glycine ligase: Acav_2056.
3. 5'-Phosphoribosylglycinamide => 5'-Phosphoribosyl-N-formylglycinamide. 10-Formyltetrahydrofolate + 5'-Phosphoribosylglycinamide <=> Tetrahydrofolate + 5'-Phosphoribosyl-N-formylglycinamide (R04325, EC 2.1.2.2). Catalysed by phosphoribosylglycinamide formyltransferase 1: Acav_3305, Acav_2529. Alternatively: Formate + ATP + 5'-Phosphoribosylglycinamide <=> ADP + Orthophosphate + 5'-Phosphoribosyl-N-formylglycinamide (R06974, EC 6.3.1.21). Catalysed by phosphoribosylglycinamide formyltransferase 2: Acav_4159.
4. 5'-Phosphoribosyl-N-formylglycinamide => 2-(Formamido)-N1-(5'-phosphoribosyl)acetamidine. ATP + 5'-Phosphoribosyl-N-formylglycinamide + L-Glutamine + H2O <=> ADP + Orthophosphate + 2-(Formamido)-N1-(5'-phosphoribosyl)acetamidine + L-Glutamate (R04463, EC 6.3.5.3). Catalysed by phosphoribosylformylglycinamidine synthase: Acav_2184.
5. 2-(Formamido)-N1-(5'-phosphoribosyl)acetamidine => Aminoimidazole ribotide. ATP + 2-(Formamido)-N1-(5'-phosphoribosyl)acetamidine <=> ADP + Orthophosphate + Aminoimidazole ribotide (R04208, EC 6.3.3.1). Catalysed by phosphoribosylformylglycinamidine cyclo-ligase: Acav_3193.
6. Aminoimidazole ribotide => 5-Carboxyamino-1-(5-phospho-D-ribosyl)imidazole. ATP + Aminoimidazole ribotide + HCO3- <=> ADP + Orthophosphate + 5-Carboxyamino-1-(5-phospho-D-ribosyl)imidazole (R07404, EC 6.3.4.18). Catalysed by 5-(carboxyamino)imidazole ribonucleotide synthase: Acav_4483.
7. 5-Carboxyamino-1-(5-phospho-D-ribosyl)imidazole <=> 1-(5-Phospho-D-ribosyl)-5-amino-4-imidazolecarboxylate (R07405, EC 5.4.99.18). Catalysed by 5-(carboxyamino)imidazole ribonucleotide mutase: Acav_4482.
8. 1-(5-Phospho-D-ribosyl)-5-amino-4-imidazolecarboxylate <=> 1-(5'-Phosphoribosyl)-5-amino-4-(N-succinocarboxamide)-imidazole. ATP + 1-(5-Phospho-D-ribosyl)-5-amino-4-imidazolecarboxylate + L-Aspartate <=> ADP + Orthophosphate + 1-(5'-Phosphoribosyl)-5-amino-4-(N-succinocarboxamide)-imidazole (R04591, EC 6.3.2.6). Catalysed by phosphoribosylaminoimidazole-succinocarboxamide synthase: Acav_4479.
9. 1-(5'-Phosphoribosyl)-5-amino-4-(N-succinocarboxamide)-imidazole <=> 1-(5'-Phosphoribosyl)-5-amino-4-imidazolecarboxamide. 1-(5'-Phosphoribosyl)-5-amino-4-(N-succinocarboxamide)-imidazole <=> Fumarate + 1-(5'-Phosphoribosyl)-5-amino-4-imidazolecarboxamide (R04559, EC 4.3.2.2). Catalysed by adenylosuccinate lyase: Acav_4605, Acav_3133.
10. 1-(5'-Phosphoribosyl)-5-amino-4-imidazolecarboxamide => 1-(5'-Phosphoribosyl)-5-formamido-4-imidazolecarboxamide. 10-Formyltetrahydrofolate + 1-(5'-Phosphoribosyl)-5-amino-4-imidazolecarboxamide <=> Tetrahydrofolate + 1-(5'-Phosphoribosyl)-5-formamido-4-imidazolecarboxamide (R04560, EC 2.1.2.3). Catalysed by phosphoribosylaminoimidazolecarboxamide formyltransferase / IMP cyclohydrolase: Acav_0845.
11. 1-(5'-Phosphoribosyl)-5-formamido-4-imidazolecarboxamide <=> IMP. IMP + H2O <=> 1-(5'-Phosphoribosyl)-5-formamido-4-imidazolecarboxamide (R01127, EC 3.5.4.10). Catalysed by phosphoribosylaminoimidazolecarboxamide formyltransferase / IMP cyclohydrolase: Acav_0845.

Adenine ribonucleotide degradation, AMP => Urate (module M00958, complete in this genome):
1. AMP => IMP. Reaction R00181. No gene is listed for this step.
2. IMP => Inosine. IMP + H2O <=> Inosine + Orthophosphate (R01126, EC 3.1.3.5). Catalysed by 5'-nucleotidase: Acav_3881; 5'/3'-nucleotidase: Acav_1453; 5'-nucleotidase / UDP-sugar diphosphatase: Acav_3920.
3. From the substrate of step 1: AMP => Adenosine. AMP + H2O <=> Adenosine + Orthophosphate (R00183, EC 3.1.3.5). Catalysed by 5'-nucleotidase: Acav_3881; 5'/3'-nucleotidase: Acav_1453; 5'-nucleotidase / UDP-sugar diphosphatase: Acav_3920.
4. Adenosine => Inosine. Adenosine + H2O <=> Inosine + Ammonia (R01560, EC 3.5.4.4). Catalysed by purine-nucleoside/S-methyl-5'-thioadenosine phosphorylase / adenosine deaminase: Acav_2737.
5. Inosine <=> Hypoxanthine. Inosine + Orthophosphate <=> Hypoxanthine + alpha-D-Ribose 1-phosphate (R01863, EC 2.4.2.1). Catalysed by purine-nucleoside/S-methyl-5'-thioadenosine phosphorylase / adenosine deaminase: Acav_2737; purine/pyrimidine-nucleoside phosphorylase: Acav_1796.
6. Hypoxanthine => Xanthine. Hypoxanthine + NAD+ + H2O <=> Xanthine + NADH + H+ (R01768, EC 1.17.1.4). Catalysed by xanthine dehydrogenase YagR molybdenum-binding subunit: Acav_3911, Acav_1524; xanthine dehydrogenase YagS FAD-binding subunit: Acav_3912, Acav_1525; xanthine dehydrogenase small subunit: Acav_1131; xanthine dehydrogenase large subunit: Acav_1130; xanthine dehydrogenase YagT iron-sulfur-binding subunit: Acav_3913, Acav_1526.
7. Xanthine => Urate. Xanthine + NAD+ + H2O <=> Urate + NADH + H+ (R02103, EC 1.17.1.4). Catalysed by xanthine dehydrogenase YagR molybdenum-binding subunit: Acav_3911, Acav_1524; xanthine dehydrogenase YagS FAD-binding subunit: Acav_3912, Acav_1525; xanthine dehydrogenase small subunit: Acav_1131; xanthine dehydrogenase large subunit: Acav_1130; xanthine dehydrogenase YagT iron-sulfur-binding subunit: Acav_3913, Acav_1526.

Guanine ribonucleotide biosynthesis, IMP => GDP,GTP (module M00050, complete in this genome):
1. IMP => Xanthosine 5'-phosphate. IMP + NAD+ + H2O <=> Xanthosine 5'-phosphate + NADH + H+ (R01130, EC 1.1.1.205). Catalysed by IMP dehydrogenase: Acav_1868.
2. Xanthosine 5'-phosphate => GMP. ATP + Xanthosine 5'-phosphate + Ammonia <=> AMP + Diphosphate + GMP (R01230, EC 6.3.5.2). Catalysed by GMP synthase (glutamine-hydrolysing): Acav_0393, Acav_1871. Alternatively: ATP + Xanthosine 5'-phosphate + L-Glutamine + H2O <=> AMP + Diphosphate + GMP + L-Glutamate (R01231, EC 6.3.5.2). Catalysed by GMP synthase (glutamine-hydrolysing): Acav_0393, Acav_1871.
3. GMP <=> GDP. ATP + GMP <=> ADP + GDP (R00332, EC 2.7.4.8). Catalysed by guanylate kinase: Acav_3494.
4. GDP <=> GTP. ATP + GDP <=> ADP + GTP (R00330, EC 2.7.4.6). Catalysed by nucleoside-diphosphate kinase: Acav_1459.

Adenine ribonucleotide biosynthesis, IMP => ADP,ATP (module M00049, complete in this genome):
1. IMP => N6-(1,2-Dicarboxyethyl)-AMP. GTP + IMP + L-Aspartate <=> GDP + Orthophosphate + N6-(1,2-Dicarboxyethyl)-AMP (R01135, EC 6.3.4.4). Catalysed by adenylosuccinate synthase: Acav_1473.
2. N6-(1,2-Dicarboxyethyl)-AMP => AMP. N6-(1,2-Dicarboxyethyl)-AMP <=> Fumarate + AMP (R01083, EC 4.3.2.2). Catalysed by adenylosuccinate lyase: Acav_4605, Acav_3133.
3. AMP <=> ADP. ATP + AMP <=> 2 ADP (R00127, EC 2.7.4.3). Catalysed by adenylate kinase: Acav_2647.
4. ADP <=> ATP. ATP + NDP <=> ADP + Nucleoside triphosphate (R00331, EC 2.7.4.6). Catalysed by nucleoside-diphosphate kinase: Acav_1459.

Deoxyribonucleotide biosynthesis, ADP/GDP/CDP/UDP => dATP/dGTP/dCTP/dUTP (module M00053, complete in this genome):
1. ADP => dADP. dADP + Thioredoxin disulfide + H2O <=> Thioredoxin + ADP (R02017, EC 1.17.4.1). Catalysed by ribonucleoside-diphosphate reductase alpha chain: Acav_0796, Acav_0636; ribonucleoside-diphosphate reductase beta chain: Acav_0795.
2. dADP <=> dATP. ATP + dADP <=> ADP + dATP (R01137, EC 2.7.4.6). Catalysed by nucleoside-diphosphate kinase: Acav_1459.
3. New starting compound: GDP => dGDP. dGDP + Thioredoxin disulfide + H2O <=> GDP + Thioredoxin (R02019, EC 1.17.4.1). Catalysed by ribonucleoside-diphosphate reductase alpha chain: Acav_0796, Acav_0636; ribonucleoside-diphosphate reductase beta chain: Acav_0795.
4. dGDP <=> dGTP. ATP + dGDP <=> ADP + dGTP (R01857, EC 2.7.4.6). Catalysed by nucleoside-diphosphate kinase: Acav_1459.
5. New starting compound: CDP => dCDP. dCDP + Thioredoxin disulfide + H2O <=> Thioredoxin + CDP (R02024, EC 1.17.4.1). Catalysed by ribonucleoside-diphosphate reductase alpha chain: Acav_0796, Acav_0636; ribonucleoside-diphosphate reductase beta chain: Acav_0795.
6. dCDP => dCTP. ATP + dCDP <=> ADP + dCTP (R02326, EC 2.7.4.6). Catalysed by nucleoside-diphosphate kinase: Acav_1459.
7. New starting compound: UDP => dUDP. dUDP + Thioredoxin disulfide + H2O <=> Thioredoxin + UDP (R02018, EC 1.17.4.1). Catalysed by ribonucleoside-diphosphate reductase alpha chain: Acav_0796, Acav_0636; ribonucleoside-diphosphate reductase beta chain: Acav_0795.
8. dUDP => dUTP. ATP + dUDP <=> ADP + dUTP (R02331, EC 2.7.4.6). Catalysed by nucleoside-diphosphate kinase: Acav_1459.

Guanine ribonucleotide degradation, GMP => Urate (module M00959, complete in this genome):
1. GMP => Guanosine. GMP + H2O <=> Guanosine + Orthophosphate (R01227, EC 3.1.3.5). Catalysed by 5'-nucleotidase: Acav_3881; 5'/3'-nucleotidase: Acav_1453; 5'-nucleotidase / UDP-sugar diphosphatase: Acav_3920.
2. Guanosine <=> Guanine. Guanosine + Orthophosphate <=> Guanine + alpha-D-Ribose 1-phosphate (R02147, EC 2.4.2.1). Catalysed by purine-nucleoside/S-methyl-5'-thioadenosine phosphorylase / adenosine deaminase: Acav_2737; purine/pyrimidine-nucleoside phosphorylase: Acav_1796.
3. Guanine => Xanthine. Guanine + H2O <=> Xanthine + Ammonia (R01676, EC 3.5.4.3). Catalysed by guanine deaminase: Acav_1153.
4. Xanthine => Urate. Reaction R02103 (Acav_3911, Acav_1524, Acav_3912, Acav_1525, Acav_1131, Acav_1130, Acav_3913, Acav_1526), as in step 7 of module M00958.

Purine degradation, xanthine => urea (module M00546, partly present):
1. Xanthine => Urate. Reaction R02103 (Acav_3911, Acav_1524, Acav_3912, Acav_1525, Acav_1131, Acav_1130, Acav_3913, Acav_1526), as in step 7 of module M00958.
2. Urate => 5-Hydroxyisourate. Urate + NADH + H+ + Oxygen <=> 5-Hydroxyisourate + NAD+ + H2O (R09514, EC 1.14.13.113). Catalysed by FAD-dependent urate hydroxylase: Acav_4408.
3. 5-Hydroxyisourate => 5-Hydroxy-2-oxo-4-ureido-2,5-dihydro-1H-imidazole-5-carboxylate. 5-Hydroxyisourate + H2O <=> 5-Hydroxy-2-oxo-4-ureido-2,5-dihydro-1H-imidazole-5-carboxylate (R06601, EC 3.5.2.17). Catalysed by 5-hydroxyisourate hydrolase: Acav_1113.
4. 5-Hydroxy-2-oxo-4-ureido-2,5-dihydro-1H-imidazole-5-carboxylate => (S)-Allantoin. Reaction R06604. No gene is listed for this step.
5. (S)-Allantoin <=> Allantoate. (S)-Allantoin + H2O <=> Allantoate (R02425, EC 3.5.2.5). Catalysed by allantoinase: Acav_1108.
6. Allantoate <=> Urea. Reaction R02422. No gene is listed for this step.

Further reactions:
D-Ribose 5-phosphate => 5-Phospho-alpha-D-ribose 1-diphosphate. ATP + D-Ribose 5-phosphate <=> AMP + 5-Phospho-alpha-D-ribose 1-diphosphate (R01049, EC 2.7.6.1). Catalysed by ribose-phosphate pyrophosphokinase: Acav_3525.
1-(5'-Phosphoribosyl)-5-amino-4-imidazolecarboxamide <=> 5-Amino-4-imidazolecarboxyamide. 1-(5'-Phosphoribosyl)-5-amino-4-imidazolecarboxamide + Diphosphate <=> 5-Amino-4-imidazolecarboxyamide + 5-Phospho-alpha-D-ribose 1-diphosphate (R04378, EC 2.4.2.7). Catalysed by adenine phosphoribosyltransferase: Acav_4779.
AMP => Adenine. AMP + H2O <=> Adenine + D-Ribose 5-phosphate (R00182, EC 3.2.2.4). Catalysed by AMP nucleosidase: Acav_4136.
Adenine => Hypoxanthine. Adenine + H2O <=> Hypoxanthine + Ammonia (R01244, EC 3.5.4.2). Catalysed by adenine deaminase: Acav_1148.
dAMP <=> dADP. ATP + dAMP <=> ADP + dADP (R01547, EC 2.7.4.3). Catalysed by adenylate kinase: Acav_2647.
dAMP <=> Deoxyadenosine. dAMP + H2O <=> Deoxyadenosine + Orthophosphate (R02088, EC 3.1.3.5, 3.1.3.89). Catalysed by 5'-nucleotidase: Acav_3881; 5'/3'-nucleotidase: Acav_1453; 5'-nucleotidase: Acav_2480; 5'-nucleotidase / UDP-sugar diphosphatase: Acav_3920.
AMP <=> Adenine. AMP + Diphosphate <=> Adenine + 5-Phospho-alpha-D-ribose 1-diphosphate (R00190, EC 2.4.2.7). Catalysed by adenine phosphoribosyltransferase: Acav_4779.
Adenosine <=> AMP. ATP + Adenosine <=> ADP + AMP (R00185, EC 2.7.1.20). Catalysed by adenosine kinase: Acav_0793.
Adenosine <=> Adenine. Adenosine + Orthophosphate <=> Adenine + alpha-D-Ribose 1-phosphate (R01561, EC 2.4.2.1). Catalysed by purine-nucleoside/S-methyl-5'-thioadenosine phosphorylase / adenosine deaminase: Acav_2737; purine/pyrimidine-nucleoside phosphorylase: Acav_1796.
Xanthosine 5'-phosphate => Xanthosine. Xanthosine 5'-phosphate + H2O <=> Xanthosine + Orthophosphate (R02719, EC 3.1.3.5). Catalysed by 5'-nucleotidase: Acav_3881; 5'/3'-nucleotidase: Acav_1453; 5'-nucleotidase / UDP-sugar diphosphatase: Acav_3920.
Xanthosine <=> Xanthine. Xanthosine + Orthophosphate <=> Xanthine + alpha-D-Ribose 1-phosphate (R02297, EC 2.4.2.1). Catalysed by purine/pyrimidine-nucleoside phosphorylase: Acav_1796.
(S)-Allantoin <=> (R)(-)-Allantoin (R03925, EC 5.1.99.3). Catalysed by allantoin racemase: Acav_1081, Acav_1599.
(S)-Ureidoglycolate <=> Urea + Glyoxylate. (S)-Ureidoglycolate <=> Glyoxylate + Urea (R00776, EC 4.3.2.3). Catalysed by ureidoglycolate lyase: Acav_0259; ureidoglycolate lyase: Acav_1666.
Urea => HCO3- + Ammonia. Urea + 2 H2O <=> HCO3- + 2 Ammonia (R13420, EC 3.5.1.5). Catalysed by urease subunit alpha: Acav_3424; urease subunit beta: Acav_3423; urease subunit gamma: Acav_3421.
P1,P4-Bis(5'-adenosyl)tetraphosphate => ADP. P1,P4-Bis(5'-adenosyl)tetraphosphate + H2O <=> 2 ADP (R00125, EC 3.6.1.41). Catalysed by bis(5'-nucleosyl)-tetraphosphatase (symmetrical): Acav_1159.
ATP => 3',5'-Cyclic AMP. ATP <=> 3',5'-Cyclic AMP + Diphosphate (R00089, EC 4.6.1.1). Catalysed by adenylate cyclase: Acav_4566, Acav_2203, Acav_3378.
3',5'-Cyclic AMP => AMP. 3',5'-Cyclic AMP + H2O <=> AMP (R00191, EC 3.1.4.53). Catalysed by 3',5'-cyclic-AMP phosphodiesterase: Acav_3328.
GMP => IMP. IMP + Ammonia + NADP+ <=> GMP + NADPH + H+ (R01134, EC 1.7.1.7). Catalysed by GMP reductase: Acav_3255.
dGTP => dGMP. dGTP + H2O <=> dGMP + Diphosphate (R01855, EC 3.6.1.-). Catalysed by XTP/dITP diphosphohydrolase: Acav_3489.
dGMP <=> Deoxyguanosine. dGMP + H2O <=> Deoxyguanosine + Orthophosphate (R01968, EC 3.1.3.5, 3.1.3.89). Catalysed by 5'-nucleotidase: Acav_3881; 5'/3'-nucleotidase: Acav_1453; 5'-nucleotidase: Acav_2480; 5'-nucleotidase / UDP-sugar diphosphatase: Acav_3920.
dGMP <=> dGDP. ATP + dGMP <=> ADP + dGDP (R02090, EC 2.7.4.8). Catalysed by guanylate kinase: Acav_3494.
N6-Succino-2-amino-2'-deoxyadenylate => dZMP. N6-Succino-2-amino-2'-deoxyadenylate <=> dZMP + Fumarate (R12851, EC 4.3.2.2). Catalysed by adenylosuccinate lyase: Acav_4605, Acav_3133.
dZMP => dZDP. dZMP + ATP <=> dZDP + ADP (R12852, EC 2.7.4.8). Catalysed by guanylate kinase: Acav_3494.
dZDP => dZTP. dZDP + ATP <=> dZTP + ADP (R12853, EC 2.7.4.6). Catalysed by nucleoside-diphosphate kinase: Acav_1459.
dGTP => Deoxyguanosine. dGTP + H2O <=> Deoxyguanosine + Triphosphate (R01856, EC 3.1.5.1). Catalysed by dGTPase: Acav_0975.
GTP => Guanosine 3'-diphosphate 5'-triphosphate. ATP + GTP <=> AMP + Guanosine 3'-diphosphate 5'-triphosphate (R00429, EC 2.7.6.5). Catalysed by GTP pyrophosphokinase: Acav_1635; GTP diphosphokinase / guanosine-3',5'-bis(diphosphate) 3'-diphosphatase: Acav_3496; GTP pyrophosphokinase: Acav_2723.
Guanosine 3'-diphosphate 5'-triphosphate <=> Guanosine 3',5'-bis(diphosphate). Guanosine 3'-diphosphate 5'-triphosphate + H2O <=> Guanosine 3',5'-bis(diphosphate) + Orthophosphate (R03409, EC 3.6.1.11, 3.6.1.40). Catalysed by exopolyphosphatase / guanosine-5'-triphosphate,3'-diphosphate pyrophosphatase: Acav_2578.
Guanosine 3',5'-bis(diphosphate) <=> GDP. Guanosine 3',5'-bis(diphosphate) + H2O <=> GDP + Diphosphate (R00336, EC 3.1.7.2). Catalysed by GTP diphosphokinase / guanosine-3',5'-bis(diphosphate) 3'-diphosphatase: Acav_3496.
GTP => 3',5'-Cyclic GMP. GTP <=> 3',5'-Cyclic GMP + Diphosphate (R00434, EC 4.6.1.1). Catalysed by adenylate cyclase: Acav_4566, Acav_2203, Acav_3378.
IDP <=> ITP. ATP + IDP <=> ADP + ITP (R00722, EC 2.7.4.6). Catalysed by nucleoside-diphosphate kinase: Acav_1459.
ITP => IMP. ITP + H2O <=> IMP + Diphosphate (R00720, EC 3.6.1.66). Catalysed by XTP/dITP diphosphohydrolase: Acav_3489.
XTP => Xanthosine 5'-phosphate. XTP + H2O <=> Xanthosine 5'-phosphate + Diphosphate (R02720, EC 3.6.1.66). Catalysed by XTP/dITP diphosphohydrolase: Acav_3489.
dIDP <=> dITP. ATP + dIDP <=> ADP + dITP (R03530, EC 2.7.4.6). Catalysed by nucleoside-diphosphate kinase: Acav_1459.
dITP => 2'-Deoxyinosine 5'-phosphate. dITP + H2O <=> 2'-Deoxyinosine 5'-phosphate + Diphosphate (R03531, EC 3.6.1.66). Catalysed by XTP/dITP diphosphohydrolase: Acav_3489.
2',3'-Cyclic AMP => 3'-AMP. 2',3'-Cyclic AMP + H2O <=> 3'-AMP (R03537, EC 3.1.4.16). Catalysed by 2',3'-cyclic-nucleotide 2'-phosphodiesterase / 3'-nucleotidase: Acav_3723.
3'-AMP => Adenosine. 3'-AMP + H2O <=> Adenosine + Orthophosphate (R01562, EC 3.1.3.6). Catalysed by 2',3'-cyclic-nucleotide 2'-phosphodiesterase / 3'-nucleotidase: Acav_3723; 5'/3'-nucleotidase: Acav_1453.
2',3'-Cyclic GMP => Guanosine 3'-phosphate. 2',3'-Cyclic GMP + H2O <=> Guanosine 3'-phosphate (R05135, EC 3.1.4.16). Catalysed by 2',3'-cyclic-nucleotide 2'-phosphodiesterase / 3'-nucleotidase: Acav_3723.
Guanosine 3'-phosphate => Guanosine. Guanosine 3'-phosphate + H2O <=> Guanosine + Orthophosphate (R02148, EC 3.1.3.6). Catalysed by 2',3'-cyclic-nucleotide 2'-phosphodiesterase / 3'-nucleotidase: Acav_3723; 5'/3'-nucleotidase: Acav_1453.
Sulfate => Adenylyl sulfate. ATP + Sulfate <=> Diphosphate + Adenylyl sulfate (R00529, EC 2.7.7.4). Catalysed by sulfate adenylyltransferase subunit 1: Acav_2226; sulfate adenylyltransferase subunit 2: Acav_2227.
Adenylyl sulfate => 3'-Phosphoadenylyl sulfate. ATP + Adenylyl sulfate <=> ADP + 3'-Phosphoadenylyl sulfate (R00509, EC 2.7.1.25). Catalysed by adenylylsulfate kinase: Acav_4666.

Compounds on the reference map, across all species:
ATP; ADP; CO2; Ammonia; AMP; GDP; Glycine; DNA; GTP; RNA; Glyoxylate; 3'-Phosphoadenylyl sulfate; Adenosine 3',5'-bisphosphate; Sulfate; L-Glutamine; ITP; Urea; IDP; D-Ribose 5-phosphate; 5-Phospho-alpha-D-ribose 1-diphosphate; IMP; dATP; GMP; Adenine; Carbamoyl phosphate; dADP; Oxalate; Adenosine; Adenylyl sulfate; Guanine; Hypoxanthine; dGTP; HCO3-; Inosine; ADP-ribose; Deoxyguanosine; dAMP; dGDP; dGMP; Urate; Xanthine; Guanosine; Allantoate; Deoxyadenosine; 3',5'-Cyclic AMP; (S)-Ureidoglycolate; alpha-D-Ribose 1-phosphate; Xanthosine 5'-phosphate; XTP; Oxalureate; 3',5'-Cyclic GMP; Guanosine 3',5'-bis(diphosphate); P1,P4-Bis(5'-adenosyl)tetraphosphate; P1,P4-Bis(5'-guanosyl) tetraphosphate; dIDP; dITP; 3'-AMP; Oxamate; Xanthosine; (S)-Ureidoglycine; (R)(-)-Allantoin; (S)-Allantoin; 2',3'-Cyclic AMP; N-Formiminoglycine; 5-Phosphoribosylamine; Aminoimidazole ribotide; Adenosine tetraphosphate; Inosine 5'-tetraphosphate; N6-(1,2-Dicarboxyethyl)-AMP; 5'-Phosphoribosylglycinamide; 5-Amino-4-imidazolecarboxyamide; 5'-Phosphoribosyl-N-formylglycinamide; P1,P4-Bis(5'-xanthosyl) tetraphosphate; Guanosine 3'-diphosphate 5'-triphosphate; 2-(Formamido)-N1-(5'-phosphoribosyl)acetamidine; 1-(5'-Phosphoribosyl)-5-amino-4-imidazolecarboxamide; 1-(5'-Phosphoribosyl)-5-formamido-4-imidazolecarboxamide; 1-(5-Phospho-D-ribosyl)-5-amino-4-imidazolecarboxylate; 1-(5'-Phosphoribosyl)-5-amino-4-(N-succinocarboxamide)-imidazole; 5-Aminoimidazole; Deoxyinosine; Urate-3-ribonucleoside; 5-Ureido-4-imidazole carboxylate; 5-Amino-4-imidazole carboxylate; Acetyl adenylate; Guanosine 3'-phosphate; 2',3'-Cyclic GMP; Imidazolone; 2'-Deoxyinosine 5'-phosphate; P1,P3-Bis(5'-adenosyl) triphosphate; 5'-Benzoylphosphoadenosine; 5'-Butyrylphosphoinosine; 5-Hydroxyisourate; 5-Hydroxy-2-oxo-4-ureido-2,5-dihydro-1H-imidazole-5-carboxylate; 5-Carboxyamino-1-(5-phospho-D-ribosyl)imidazole; N6-Succino-2-amino-2'-deoxyadenylate; dZMP; dZDP; dZTP; 8-Hydroxyadenine; 2,8-Dihydroxyadenine

Modules complete in this genome:
De novo purine biosynthesis, PRPP + glutamine => IMP (M00048)
Adenine ribonucleotide biosynthesis, IMP => ADP,ATP (M00049)
Guanine ribonucleotide biosynthesis, IMP => GDP,GTP (M00050)
Deoxyribonucleotide biosynthesis, ADP/GDP/CDP/UDP => dATP/dGTP/dCTP/dUTP (M00053)
PRPP biosynthesis, ribose-5P => PRPP (M00005)
Guanine ribonucleotide degradation, GMP => Urate (M00959)
Adenine ribonucleotide degradation, AMP => Urate (M00958)

Related pathways:
Pentose phosphate pathway; Arginine biosynthesis; Alanine, aspartate and glutamate metabolism; Glycine, serine and threonine metabolism; Histidine metabolism; Glyoxylate and dicarboxylate metabolism; Thiamine metabolism; Riboflavin metabolism; Folate biosynthesis
